Organism: Oryza alta
Source: MapMan bin assignment (PLAZA 5.0)

Protein factor (2):
GWHGAZTO017351, GWHGAZTO069071

Protein (2):
GWHGAZTO016831, GWHGAZTO068570

U2AF auxiliary factor heterodimer (9):
GWHGAZTO004299 GWHGAZTO012829 GWHGAZTO013144 GWHGAZTO052072 GWHGAZTO056637 GWHGAZTO064867 GWHGAZTO065133 GWHGAZTO085115 GWHGAZTO098507

Protein factor (2):
GWHGAZTO002006, GWHGAZTO023579

Factor 3A complex (6):
GWHGAZTO001652 GWHGAZTO017414 GWHGAZTO023227 GWHGAZTO026373 GWHGAZTO069124 GWHGAZTO076286

Factor 3B complex (15):
GWHGAZTO026815, GWHGAZTO077166, GWHGAZTO068160, GWHGAZTO027286, GWHGAZTO016541, GWHGAZTO078659, GWHGAZTO018468, GWHGAZTO009790, GWHGAZTO008840, GWHGAZTO016480, GWHGAZTO070033, GWHGAZTO021537, GWHGAZTO061207, GWHGAZTO048733, GWHGAZTO068297

Factor (6):
GWHGAZTO012054, GWHGAZTO012060, GWHGAZTO031951, GWHGAZTO045942, GWHGAZTO064078, GWHGAZTO083353

Factor (2):
GWHGAZTO046374, GWHGAZTO093305

Factor (2):
GWHGAZTO023201, GWHGAZTO001631

Factor (2):
GWHGAZTO003166, GWHGAZTO055536

Factor (2):
GWHGAZTO029208, GWHGAZTO078889

MapMan bin: RNA processing > pre-mRNA splicing > U2-type-intron-specific major spliceosome > U2 small nuclear ribonucleoprotein particle (snRNP)
Identifier: 16.2.1.2
Parent bin: RNA processing > pre-mRNA splicing > U2-type-intron-specific major spliceosome
Child terms with annotated genes: RNA processing > pre-mRNA splicing > U2-type-intron-specific major spliceosome > U2 small nuclear ribonucleoprotein particle (snRNP) > protein factor (U2A) (2); RNA processing > pre-mRNA splicing > U2-type-intron-specific major spliceosome > U2 small nuclear ribonucleoprotein particle (snRNP) > snRNP-associated protein (SR140) (2); RNA processing > pre-mRNA splicing > U2-type-intron-specific major spliceosome > U2 small nuclear ribonucleoprotein particle (snRNP) > U2AF pre-RNA splicing auxiliary factor heterodimer (9); RNA processing > pre-mRNA splicing > U2-type-intron-specific major spliceosome > U2 small nuclear ribonucleoprotein particle (snRNP) > protein factor (U2B) (2); RNA processing > pre-mRNA splicing > U2-type-intron-specific major spliceosome > U2 small nuclear ribonucleoprotein particle (snRNP) > splicing factor 3A complex (6); RNA processing > pre-mRNA splicing > U2-type-intron-specific major spliceosome > U2 small nuclear ribonucleoprotein particle (snRNP) > splicing factor 3B complex (15); RNA processing > pre-mRNA splicing > U2-type-intron-specific major spliceosome > U2 small nuclear ribonucleoprotein particle (snRNP) > pre-mRNA splicing factor (PHF5) (6); RNA processing > pre-mRNA splicing > U2-type-intron-specific major spliceosome > U2 small nuclear ribonucleoprotein particle (snRNP) > pre-mRNA splicing factor (SPF30) (2); RNA processing > pre-mRNA splicing > U2-type-intron-specific major spliceosome > U2 small nuclear ribonucleoprotein particle (snRNP) > pre-mRNA splicing factor (SPF31) (2); RNA processing > pre-mRNA splicing > U2-type-intron-specific major spliceosome > U2 small nuclear ribonucleoprotein particle (snRNP) > pre-mRNA splicing factor (SFPS/DRT111) (2); RNA processing > pre-mRNA splicing > U2-type-intron-specific major spliceosome > U2 small nuclear ribonucleoprotein particle (snRNP) > pre-mRNA splicing factor (SF1) (2)
